Threonine and Lysine Metabolism in Hydrogenovibrio halophilus DSM 15072
Subsystem of EMBL GEMs Hydrogenovibrio halophilus DSM 15072, a genome-scale metabolic model of Hydrogenovibrio halophilus DSM 15072. It holds 11 reactions and 12 genes.
The model file names no subsystems; reactions are grouped by the subsystem or pathway that their identifiers have in BiGG, VMH, KEGG or MetaCyc, so a group may be only a fragment of its pathway.

reaction | equation | compartment | EC | gene rule | PMID
Aspartate-semialdehyde dehydrogenase | L-Aspartate 4-semialdehyde + NADP+ + Phosphate ⇌ 4-Phospho-L-aspartate + H+ + NADPH | cytosol | 1.2.1.11 | WP_028485423.1 | -
Aspartate kinase | L-Aspartate + ATP ⇌ 4-Phospho-L-aspartate + ADP | cytosol | 2.7.2.4 | WP_019894629.1 or WP_019895954.1 | -
L-allo-threonine dehydrogenase | L-Allo-threonine + NADP+ ⇌ L-2-Amino-3-oxobutanoate + H+ + NADPH | cytosol | 1.1.1.381 | - | -
Dihydrodipicolinate synthase | L-Aspartate 4-semialdehyde + Pyruvate → 2,3-Dihydrodipicolinate + H+ + 2 H2O | cytosol | - | WP_033422812.1 | -
Dihydrodipicolinate reductase (NADPH) | 2,3-Dihydrodipicolinate + H+ + NADPH → NADP+ + 2,3,4,5-Tetrahydrodipicolinate | cytosol | 1.3.1.26 | WP_019894127.1 | -
Tetrahydrodipicolinate succinylase | H2O + Succinyl-CoA + 2,3,4,5-Tetrahydrodipicolinate → CoA + N-Succinyl-2-L-amino-6-oxoheptanedioate | cytosol | 2.3.1.117 | WP_019896405.1 or WP_028485165.1 | -
Homoserine kinase | ATP + L-Homoserine → ADP + H+ + O-Phospho-L-homoserine | cytosol | 2.7.1.39 | WP_019895100.1 | -
Threonine synthase | H2O + O-Phospho-L-homoserine → Phosphate + L-Threonine | cytosol | 4.2.3.1 | WP_019896357.1 | -
Succinyl-diaminopimelate desuccinylase | H2O + N-Succinyl-LL-2,6-diaminoheptanedioate → LL-2,6-Diaminoheptanedioate + Succinate | cytosol | 3.5.1.18 | WP_019896406.1 | -
Diaminopimelate epimerase | LL-2,6-Diaminoheptanedioate ⇌ Meso-2,6-Diaminoheptanedioate | cytosol | 5.1.1.7 | WP_019895594.1 | -
Diaminopimelate decarboxylase | Meso-2,6-Diaminoheptanedioate + H+ → CO2 + L-Lysine | cytosol | 4.1.1.20 | WP_019895775.1 | -